Organism: Maridesulfovibrio gilichinskyi. Proteins placed by automatic annotation (unreviewed entries).

Member: enoyl-[acyl-carrier-protein] reductase (NADH) (EC 1.3.1.9). Genes: SAMN06295933_0608 (A0A1X7CBA5)
  a 2,3-saturated acyl-[ACP] + NAD(+) = a (2E)-enoyl-[ACP] + NADH + H(+) [RHEA:10240]
Member: beta-ketoacyl-[acyl-carrier-protein] synthase III (EC 2.3.1.180). Genes: fabH (SAMN06295933_1069, A0A1X7CQE2)
  malonyl-[ACP] + acetyl-CoA + H(+) = 3-oxobutanoyl-[ACP] + CO2 + CoA [RHEA:12080]
Member: 3-oxoacyl-[acyl-carrier-protein] reductase (EC 1.1.1.100). Genes: SAMN06295933_1068 (A0A1X7CPW6)
  a (3R)-hydroxyacyl-[ACP] + NADP(+) = a 3-oxoacyl-[ACP] + NADPH + H(+) [RHEA:17397]
Member: beta-ketoacyl-[acyl-carrier-protein] synthase I (EC 2.3.1.41); beta-ketoacyl-[acyl-carrier-protein] synthase II (EC 2.3.1.179). Genes: SAMN06295933_1066 (A0A1X7CPV8)
  a fatty acyl-[ACP] + malonyl-[ACP] + H(+) = a 3-oxoacyl-[ACP] + holo-[ACP] + CO2 [RHEA:22836]
  (9Z)-hexadecenoyl-[ACP] + malonyl-[ACP] + H(+) = 3-oxo-(11Z)-octadecenoyl-[ACP] + holo-[ACP] + CO2 [RHEA:55040]
Other members. Genes: acpP (SAMN06295933_1067, A0A1X7CQ43), acpP (SAMN06295933_2315, A0A1X7DSR4)

Pathway: fatty acid biosynthesis (lipid metabolism) in Maridesulfovibrio gilichinskyi.
